Organism: Petunia axillaris
Source: MapMan bin assignment (PLAZA 5.0)

Genes assigned to this bin (14):
Peaxi162Scf00009g00132, Peaxi162Scf00023g00718, Peaxi162Scf00074g01023, Peaxi162Scf00117g01127, Peaxi162Scf00136g00113, Peaxi162Scf00261g00181, Peaxi162Scf00264g00072, Peaxi162Scf00284g00412, Peaxi162Scf00304g00137, Peaxi162Scf00460g00085, Peaxi162Scf00615g00067, Peaxi162Scf00786g00436, Peaxi162Scf00904g00119, Peaxi162Scf01149g00213

MapMan bin: Phytohormone action > abscisic acid > perception and signalling > receptor activities > cytoplasm-localized receptor complex > receptor component PYL/RCAR
Identifier: 11.1.2.1.1.1
Parent bin: Phytohormone action > abscisic acid > perception and signalling > receptor activities > cytoplasm-localized receptor complex
